Upstream protein: AOX1
Organism: Homo sapiens
Modification: phosphorylation
Evidence: text mining, prediction, high-throughput screens or automatic expansion of pathway diagrams; not curated as such by hand; the effect may be indirect
Protein name: Aldehyde oxidase

Proteins and sites reported downstream:
PRKN: Ser108 [Sparser; PMID 33827825]